Campylobacter coli YH503
========================

Carbohydrate-active enzymes of this genome, by CAZy family (locus or protein name [GenBank protein]).
Taxonomy ID: 195
Lineage: cellular organisms; Bacteria; Pseudomonadati; Campylobacterota; Epsilonproteobacteria; Campylobacterales; Campylobacteraceae; Campylobacter
Glycoside Hydrolases (GH) in 3 proteins; GlycosylTransferases (GT) in 21 proteins; Carbohydrate Esterases (CE) in 1 proteins; Carbohydrate-Binding Modules (CBM) in 1 proteins

GH23
  CXQ83_03840 [AUG26948.1]
GH23+CBM50
  CXQ83_03005 [AUG26794.1]
GH73
  CXQ83_07580 [AUG27618.1]
GT2
  CXQ83_07140 [AUG27537.1]
  CXQ83_05585 [AUG27258.1]
  CXQ83_05650 [AUG27269.1]
GT2+GT2
  CXQ83_05620 [AUG27264.1]
GT4
  CXQ83_05580 [AUG27257.1]
  CXQ83_05570 [AUG27255.1]
  CXQ83_05625 [AUG27265.1]
  CXQ83_05590 [AUG27259.1]
GT8
  CXQ83_05630 [AUG27266.1]
GT9
  CXQ83_05655 (WaaF) [AUG27270.1]
  CXQ83_05610 (WaaC) [AUG27262.1]
GT19
  CXQ83_01270 [AUG26474.1]
GT28
  CXQ83_05115 (MurG) [AUG27170.1]
GT30
  CXQ83_03235 [AUG26838.1]
GT51
  CXQ83_02430 [AUG26687.1]
  CXQ83_07950 (PbpC) [AUG27688.1]
GT66
  CXQ83_05575 [AUG27256.1]
GT119
  CXQ83_02685 [AUG26732.1]
  CXQ83_05110 (FtsW) [AUG27169.1]
GTnc
  CXQ83_06575 (PseG) [AUG27435.1]
  CXQ83_07560 [AUG27614.1]
CE11
  CXQ83_08335 [AUG27762.1]